Thiamine diphosphate biosynthesis in Garicola koreensis

Class: Cofactor biosynthesis. Proteins placed by automatic annotation (unreviewed entries).

Sub-pathway: 4-amino-2-methyl-5-diphosphomethylpyrimidine from 5-amino-1-(5-phospho-D-ribosyl)imidazole
Step 2 of 3: hydroxymethylpyrimidine kinase (EC 2.7.1.49); phosphooxymethylpyrimidine kinase (EC 2.7.4.7). Genes: FHX47_000647 (A0A7W5TV27)
  4-amino-5-hydroxymethyl-2-methylpyrimidine + ATP = 4-amino-2-methyl-5-(phosphooxymethyl)pyrimidine + ADP + H(+) [RHEA:23096]
  4-amino-2-methyl-5-(phosphooxymethyl)pyrimidine + ATP = 4-amino-2-methyl-5-(diphosphooxymethyl)pyrimidine + ADP [RHEA:19893]

Sub-pathway: thiamine diphosphate from thiamine phosphate
Step 1 of 1: thiamine-phosphate kinase (EC 2.7.4.16). Genes: thiL (FHX47_000915, A0A7W5XKA0)
  thiamine phosphate + ATP = thiamine diphosphate + ADP [RHEA:15913]

Not placed at a step:
Member: tRNA uracil 4-sulfurtransferase (EC 2.8.1.4). Genes: thiI (FHX47_000549, A0A7W5TNZ0)
  [ThiI sulfur-carrier protein]-S-sulfanyl-L-cysteine + a uridine in tRNA + 2 reduced [2Fe-2S]-[ferredoxin] + ATP + H(+) = [ThiI sulfur-carrier protein]-L-cysteine + a 4-thiouridine in tRNA + 2 oxidized [2Fe-2S]-[ferredoxin] + AMP + diphosphate [RHEA:24176]
  [ThiS sulfur-carrier protein]-C-terminal Gly-Gly-AMP + S-sulfanyl-L-cysteinyl-[cysteine desulfurase] + AH2 = [ThiS sulfur-carrier protein]-C-terminal-Gly-aminoethanethioate + L-cysteinyl-[cysteine desulfurase] + A + AMP + 2 H(+) [RHEA:43340]
